D-ribose degradation in Salpingoeca rosetta

Class: Carbohydrate metabolism. Proteins placed by automatic annotation (unreviewed entries).

Sub-pathway: D-ribose 5-phosphate from beta-D-ribopyranose
Step 2 of 2: ribokinase (EC 2.7.1.15). Genes: PTSG_06221 (F2UCA3)
  D-ribose + ATP = D-ribose 5-phosphate + ADP + H(+) [RHEA:13697]
